Organism: Tateyamaria omphalii DOK1-4, genome GCF_001969365.1 (Alphaproteobacteria); 9 of 12 orthologous groups of one pathway present.

- AtpA, FoF1-type ATP synthase, alpha subunit (COG0056; EC 7.1.2.2): BWR18_RS11660 (WP_076628420.1, 513 aa)
  ATP + H2O + 4 H(+)(in) = ADP + phosphate + 5 H(+)(out)
- AtpD, FoF1-type ATP synthase, beta subunit (COG0055; EC 7.1.2.2): BWR18_RS11650 (WP_076628416.1, 474 aa)
  ATP + H2O + 4 H(+)(in) = ADP + phosphate + 5 H(+)(out)
- AtpG, FoF1-type ATP synthase, gamma subunit (COG0224; EC 7.1.2.2): BWR18_RS11655 (WP_076628418.1, 290 aa)
  ATP + H2O + 4 H(+)(in) = ADP + phosphate + 5 H(+)(out)
- AtpH, FoF1-type ATP synthase, delta subunit (COG0712; EC 7.1.2.2): BWR18_RS11665 (WP_076630277.1, 186 aa)
  ATP + H2O + 4 H(+)(in) = ADP + phosphate + 5 H(+)(out)
- AtpC, FoF1-type ATP synthase, epsilon subunit (COG0355; EC 7.1.2.2): BWR18_RS11645 (WP_076628414.1, 141 aa)
  ATP + H2O + 4 H(+)(in) = ADP + phosphate + 5 H(+)(out)
- AtpB, FoF1-type ATP synthase, membrane subunit a (COG0356; EC 7.1.2.2): BWR18_RS13860 (WP_076629066.1, 250 aa)
  ATP + H2O + 4 H(+)(in) = ADP + phosphate + 5 H(+)(out)
- AtpF, FoF1-type ATP synthase, membrane subunit b or b' (COG0711; EC 7.1.2.2): BWR18_RS13845 (WP_076629062.1, 191 aa), BWR18_RS13850 (WP_076629064.1, 178 aa)
  ATP + H2O + 4 H(+)(in) = ADP + phosphate + 5 H(+)(out)
- AtpE, FoF1-type ATP synthase, membrane subunit c/Archaeal/vacuolar-type H+-ATPase, subunit K (COG0636; EC 7.1.2.2): BWR18_RS13855 (WP_015496525.1, 74 aa), BWR18_RS19535 (WP_076630502.1, 147 aa)
  ATP + H2O + 4 H(+)(in) = ADP + phosphate + 5 H(+)(out)
- AtpZ, FoF1-type ATP synthase AtpZ/Atp1/AtpQ subunit, putative Ca2+/Mg2+ transporter (COG5336; EC 7.1.2.2): BWR18_RS13865 (WP_076630319.1, 111 aa)
  ATP + H2O + 4 H(+)(in) = ADP + phosphate + 5 H(+)(out)
Not found in this genome: AtpI (COG3312), Atp1 (COG5756), AtpR (COG5757)

Pathway or system: FoF1-type ATP synthase.
